Phospholipid metabolism in Potamotrygon motoro

Class: Lipid metabolism. Proteins placed by automatic annotation (unreviewed entries).

Member: phosphatidate phosphatase (EC 3.1.3.4); diacylglycerol diphosphate phosphatase (EC 3.6.1.75); 2-lysophosphatidate phosphatase (EC 3.1.3.106). Genes: PLPP1 (A0A5J6SCT2)
  a 1,2-diacyl-sn-glycero-3-phosphate + H2O = a 1,2-diacyl-sn-glycerol + phosphate [RHEA:27429]
  sphing-4-enine 1-phosphate + H2O = sphing-4-enine + phosphate [RHEA:27518]
  N-(octanoyl)-sphing-4-enine-1-phosphate + H2O = N-octanoylsphing-4-enine + phosphate [RHEA:62040]
  an N-acylsphing-4-enine 1-phosphate + H2O = an N-acylsphing-4-enine + phosphate [RHEA:33743]
  (9Z)-octadecenoyl-sn-glycero-3-phosphate + H2O = (9Z-octadecenoyl)-glycerol + phosphate [RHEA:50884]
  1,2-dihexadecanoyl-sn-glycero-3-phosphate + H2O = 1,2-dihexadecanoyl-sn-glycerol + phosphate [RHEA:43236]
  a monoacyl-sn-glycero-3-phosphate + H2O = a monoacylglycerol + phosphate [RHEA:46736]
  N-(9Z-octadecenoyl)-ethanolamine phosphate + H2O = N-(9Z-octadecenoyl) ethanolamine + phosphate [RHEA:62160]
  1,2-di-(9Z-octadecenoyl)-sn-glycero-3-phosphate + H2O = 1,2-di-(9Z-octadecenoyl)-sn-glycerol + phosphate [RHEA:43244]
  1-(9Z-octadecenoyl)-sn-glycero-3-phosphate + H2O = 1-(9Z-octadecenoyl)-sn-glycerol + phosphate [RHEA:39835]
  a 1,2-diacyl-sn-glycerol 3-diphosphate + H2O = a 1,2-diacyl-sn-glycero-3-phosphate + phosphate + H(+) [RHEA:27449]
  1-hexadecanoyl-2-(9Z-octadecenoyl)-sn-glycero-3-phosphate + H2O = 1-hexadecanoyl-2-(9Z-octadecenoyl)-sn-glycerol + phosphate [RHEA:41255]
  a 1-acyl-sn-glycero-3-phosphate + H2O = a 1-acyl-sn-glycerol + phosphate [RHEA:33155]
Member: phosphatidate phosphatase (EC 3.1.3.4); diacylglycerol diphosphate phosphatase (EC 3.6.1.75); 2-lysophosphatidate phosphatase (EC 3.1.3.106). Genes: PLPP1 (A0A5J6SDZ0)
  a 1,2-diacyl-sn-glycero-3-phosphate + H2O = a 1,2-diacyl-sn-glycerol + phosphate [RHEA:27429]
  N-(octanoyl)-sphing-4-enine-1-phosphate + H2O = N-octanoylsphing-4-enine + phosphate [RHEA:62040]
  a monoacyl-sn-glycero-3-phosphate + H2O = a monoacylglycerol + phosphate [RHEA:46736]
  N-(9Z-octadecenoyl)-ethanolamine phosphate + H2O = N-(9Z-octadecenoyl) ethanolamine + phosphate [RHEA:62160]
  1,2-di-(9Z-octadecenoyl)-sn-glycero-3-phosphate + H2O = 1,2-di-(9Z-octadecenoyl)-sn-glycerol + phosphate [RHEA:43244]
  sphing-4-enine 1-phosphate + H2O = sphing-4-enine + phosphate [RHEA:27518]
  1,2-dihexadecanoyl-sn-glycero-3-phosphate + H2O = 1,2-dihexadecanoyl-sn-glycerol + phosphate [RHEA:43236]
  an N-acylsphing-4-enine 1-phosphate + H2O = an N-acylsphing-4-enine + phosphate [RHEA:33743]
  (9Z)-octadecenoyl-sn-glycero-3-phosphate + H2O = (9Z-octadecenoyl)-glycerol + phosphate [RHEA:50884]
  a 1,2-diacyl-sn-glycerol 3-diphosphate + H2O = a 1,2-diacyl-sn-glycero-3-phosphate + phosphate + H(+) [RHEA:27449]
  1-(9Z-octadecenoyl)-sn-glycero-3-phosphate + H2O = 1-(9Z-octadecenoyl)-sn-glycerol + phosphate [RHEA:39835]
  a 1-acyl-sn-glycero-3-phosphate + H2O = a 1-acyl-sn-glycerol + phosphate [RHEA:33155]
  1-hexadecanoyl-2-(9Z-octadecenoyl)-sn-glycero-3-phosphate + H2O = 1-hexadecanoyl-2-(9Z-octadecenoyl)-sn-glycerol + phosphate [RHEA:41255]
Other members. Genes: DPPL (A0A5J6SCV3), LPCAT (A0A5J6SCZ3)
